# Thhalv10018275m.g targets

Organism: Eutrema salsugineum
Source: PlantRegMap
Method: promoter motif matches that lie in conserved elements or pass the FunTFBS conservation filter

Targets with a functional binding site (FunTFBS) (126):
Thhalv10025803m.g, Thhalv10022328m.g, Thhalv10001561m.g, Thhalv10006679m.g, Thhalv10004049m.g, Thhalv10000560m.g, Thhalv10003577m.g, Thhalv10024426m.g, Thhalv10009382m.g, Thhalv10013697m.g, Thhalv10019133m.g, Thhalv10016337m.g, Thhalv10024434m.g, Thhalv10002947m.g, Thhalv10028235m.g, Thhalv10019527m.g, Thhalv10004800m.g, Thhalv10019021m.g, Thhalv10014334m.g, Thhalv10020198m.g, Thhalv10012320m.g, Thhalv10021678m.g, Thhalv10000397m.g, Thhalv10014874m.g, Thhalv10011748m.g,
Thhalv10000421m.g, Thhalv10012390m.g, Thhalv10028030m.g, Thhalv10005866m.g, Thhalv10000603m.g, Thhalv10024790m.g, Thhalv10005774m.g, Thhalv10019788m.g, Thhalv10004733m.g, Thhalv10015830m.g, Thhalv10014435m.g, Thhalv10011027m.g, Thhalv10017644m.g, Thhalv10015204m.g, Thhalv10017566m.g, Thhalv10022301m.g, Thhalv10021097m.g, Thhalv10023236m.g, Thhalv10023452m.g, Thhalv10019315m.g, Thhalv10015823m.g, Thhalv10009302m.g, Thhalv10025674m.g, Thhalv10007987m.g, Thhalv10014685m.g,
Thhalv10021013m.g, Thhalv10003567m.g, Thhalv10017272m.g, Thhalv10013280m.g, Thhalv10021600m.g, Thhalv10010935m.g, Thhalv10003718m.g, Thhalv10019436m.g, Thhalv10022380m.g, Thhalv10021930m.g, Thhalv10005409m.g, Thhalv10005513m.g, Thhalv10000042m.g, Thhalv10015435m.g, Thhalv10002347m.g, Thhalv10017034m.g, Thhalv10001001m.g, Thhalv10023213m.g, Thhalv10015654m.g, Thhalv10009425m.g, Thhalv10010717m.g, Thhalv10018872m.g, Thhalv10006081m.g, Thhalv10029295m.g, Thhalv10027536m.g,
Thhalv10009583m.g, Thhalv10008915m.g, Thhalv10007842m.g, Thhalv10027243m.g, Thhalv10011189m.g, Thhalv10020444m.g, Thhalv10026071m.g, Thhalv10022793m.g, Thhalv10027940m.g, Thhalv10009642m.g, Thhalv10020581m.g, Thhalv10009589m.g, Thhalv10018830m.g, Thhalv10007334m.g, Thhalv10019918m.g, Thhalv10028311m.g, Thhalv10025118m.g, Thhalv10009687m.g, Thhalv10006957m.g, Thhalv10000679m.g, Thhalv10008760m.g, Thhalv10001118m.g, Thhalv10021384m.g, Thhalv10027722m.g, Thhalv10019640m.g,
Thhalv10017454m.g, Thhalv10006940m.g, Thhalv10000572m.g, Thhalv10009363m.g, Thhalv10014272m.g, Thhalv10022270m.g, Thhalv10020627m.g, Thhalv10009138m.g, Thhalv10019138m.g, Thhalv10002754m.g, Thhalv10022366m.g, Thhalv10020532m.g, Thhalv10002484m.g, Thhalv10028928m.g, Thhalv10002839m.g, Thhalv10007861m.g, Thhalv10014366m.g, Thhalv10018178m.g, Thhalv10009929m.g, Thhalv10024033m.g, Thhalv10019679m.g, Thhalv10017878m.g, Thhalv10028748m.g, Thhalv10016398m.g, Thhalv10009907m.g,
Thhalv10025464m.g

Targets with a motif in a conserved element (266):
Thhalv10029451m.g, Thhalv10023270m.g, Thhalv10007002m.g, Thhalv10003126m.g, Thhalv10016840m.g, Thhalv10024498m.g, Thhalv10001771m.g, Thhalv10018579m.g, Thhalv10010040m.g, Thhalv10029284m.g, Thhalv10010148m.g, Thhalv10000531m.g, Thhalv10028388m.g, Thhalv10001285m.g, Thhalv10005255m.g, Thhalv10017391m.g, Thhalv10015291m.g, Thhalv10017867m.g, Thhalv10015775m.g, Thhalv10009475m.g, Thhalv10012600m.g, Thhalv10017011m.g, Thhalv10014723m.g, Thhalv10019954m.g, Thhalv10003709m.g,
Thhalv10027632m.g, Thhalv10022138m.g, Thhalv10017658m.g, Thhalv10014837m.g, Thhalv10013349m.g, Thhalv10010016m.g, Thhalv10009211m.g, Thhalv10015314m.g, Thhalv10028148m.g, Thhalv10017973m.g, Thhalv10002987m.g, Thhalv10025272m.g, Thhalv10024369m.g, Thhalv10024806m.g, Thhalv10008249m.g, Thhalv10012474m.g, Thhalv10003415m.g, Thhalv10026008m.g, Thhalv10019454m.g, Thhalv10020240m.g, Thhalv10021928m.g, Thhalv10003731m.g, Thhalv10005554m.g, Thhalv10026682m.g, Thhalv10017645m.g,
Thhalv10015615m.g, Thhalv10007205m.g, Thhalv10001029m.g, Thhalv10008745m.g, Thhalv10010473m.g, Thhalv10027786m.g, Thhalv10020212m.g, Thhalv10003248m.g, Thhalv10006577m.g, Thhalv10012875m.g, Thhalv10021469m.g, Thhalv10026789m.g, Thhalv10025308m.g, Thhalv10012505m.g, Thhalv10026059m.g, Thhalv10005007m.g, Thhalv10028112m.g, Thhalv10008283m.g, Thhalv10013331m.g, Thhalv10015559m.g, Thhalv10012943m.g, Thhalv10026391m.g, Thhalv10021676m.g, Thhalv10004202m.g, Thhalv10009217m.g,
Thhalv10005749m.g, Thhalv10000662m.g, Thhalv10015687m.g, Thhalv10001548m.g, Thhalv10028149m.g, Thhalv10028712m.g, Thhalv10010244m.g, Thhalv10021842m.g, Thhalv10006444m.g, Thhalv10027273m.g, Thhalv10004329m.g, Thhalv10004257m.g, Thhalv10022021m.g, Thhalv10010934m.g, Thhalv10001302m.g, Thhalv10005769m.g, Thhalv10017124m.g, Thhalv10011057m.g, Thhalv10024591m.g, Thhalv10028913m.g, Thhalv10004770m.g, Thhalv10015705m.g, Thhalv10014633m.g, Thhalv10001928m.g, Thhalv10009812m.g,
Thhalv10022196m.g, Thhalv10016127m.g, Thhalv10027004m.g, Thhalv10027534m.g, Thhalv10019233m.g, Thhalv10000054m.g, Thhalv10026809m.g, Thhalv10009244m.g, Thhalv10012762m.g, Thhalv10010657m.g, Thhalv10018455m.g, Thhalv10002427m.g, Thhalv10008120m.g, Thhalv10006630m.g, Thhalv10015617m.g, Thhalv10017706m.g, Thhalv10009852m.g, Thhalv10026403m.g, Thhalv10010110m.g, Thhalv10012422m.g, Thhalv10005750m.g, Thhalv10002285m.g, Thhalv10003593m.g, Thhalv10010542m.g, Thhalv10025619m.g,
Thhalv10006401m.g, Thhalv10016972m.g, Thhalv10023780m.g, Thhalv10016999m.g, Thhalv10017489m.g, Thhalv10014411m.g, Thhalv10027133m.g, Thhalv10006434m.g, Thhalv10001295m.g, Thhalv10005359m.g, Thhalv10025608m.g, Thhalv10016066m.g, Thhalv10027540m.g, Thhalv10022080m.g, Thhalv10011844m.g, Thhalv10024006m.g, Thhalv10005433m.g, Thhalv10006077m.g, Thhalv10014051m.g, Thhalv10007833m.g, Thhalv10022099m.g, Thhalv10008196m.g, Thhalv10025850m.g, Thhalv10015664m.g, Thhalv10014720m.g,
Thhalv10017248m.g, Thhalv10010030m.g, Thhalv10020538m.g, Thhalv10027129m.g, Thhalv10024087m.g, Thhalv10005503m.g, Thhalv10013951m.g, Thhalv10025289m.g, Thhalv10021824m.g, Thhalv10021731m.g, Thhalv10007871m.g, Thhalv10001711m.g, Thhalv10021316m.g, Thhalv10012382m.g, Thhalv10017201m.g, Thhalv10013054m.g, Thhalv10005874m.g, Thhalv10024599m.g, Thhalv10029488m.g, Thhalv10018147m.g, Thhalv10029361m.g, Thhalv10029282m.g, Thhalv10020284m.g, Thhalv10003732m.g, Thhalv10005961m.g,
Thhalv10021280m.g, Thhalv10015474m.g, Thhalv10019670m.g, Thhalv10006786m.g, Thhalv10018176m.g, Thhalv10026018m.g, Thhalv10018960m.g, Thhalv10013236m.g, Thhalv10029327m.g, Thhalv10005456m.g, Thhalv10003202m.g, Thhalv10005888m.g, Thhalv10016695m.g, Thhalv10021369m.g, Thhalv10022991m.g, Thhalv10017244m.g, Thhalv10021719m.g, Thhalv10005536m.g, Thhalv10024301m.g, Thhalv10028183m.g, Thhalv10002481m.g, Thhalv10009737m.g, Thhalv10017579m.g, Thhalv10020372m.g, Thhalv10029291m.g,
Thhalv10008332m.g, Thhalv10001173m.g, Thhalv10016578m.g, Thhalv10006560m.g, Thhalv10023177m.g, Thhalv10027486m.g, Thhalv10027421m.g, Thhalv10026873m.g, Thhalv10001465m.g, Thhalv10017592m.g, Thhalv10018499m.g, Thhalv10025029m.g, Thhalv10015804m.g, Thhalv10018168m.g, Thhalv10029359m.g, Thhalv10028507m.g, Thhalv10008871m.g, Thhalv10008614m.g, Thhalv10027393m.g, Thhalv10020693m.g, Thhalv10019543m.g, Thhalv10017551m.g, Thhalv10017852m.g, Thhalv10023097m.g, Thhalv10007369m.g,
Thhalv10002607m.g, Thhalv10005581m.g, Thhalv10016484m.g, Thhalv10021141m.g, Thhalv10021052m.g, Thhalv10010820m.g, Thhalv10012092m.g, Thhalv10016466m.g, Thhalv10008736m.g, Thhalv10012719m.g, Thhalv10021776m.g, Thhalv10018832m.g, Thhalv10026256m.g, Thhalv10014167m.g, Thhalv10015988m.g, Thhalv10004371m.g, Thhalv10023930m.g, Thhalv10026045m.g, Thhalv10020355m.g, Thhalv10010282m.g, Thhalv10022958m.g, Thhalv10012102m.g, Thhalv10016501m.g, Thhalv10018523m.g, Thhalv10019668m.g,
Thhalv10000332m.g, Thhalv10021350m.g, Thhalv10018222m.g, Thhalv10025912m.g, Thhalv10016097m.g, Thhalv10024427m.g, Thhalv10005072m.g, Thhalv10008296m.g, Thhalv10001030m.g, Thhalv10022990m.g, Thhalv10015498m.g, Thhalv10005561m.g, Thhalv10006023m.g, Thhalv10004050m.g, Thhalv10001174m.g, Thhalv10016338m.g
